Organism: Actinomyces graevenitzii C83. Proteins placed by automatic annotation (unreviewed entries).

Sub-pathway: IMP from 5-formamido-1-(5-phospho-D-ribosyl)imidazole-4-carboxamide
Step 1 of 1: IMP cyclohydrolase (EC 3.5.4.10); phosphoribosylaminoimidazolecarboxamide formyltransferase (EC 2.1.2.3). Genes: purH (HMPREF0045_00742, G9PER8)
  IMP + H2O = 5-formamido-1-(5-phospho-D-ribosyl)imidazole-4-carboxamide [RHEA:18445]
  (6R)-10-formyltetrahydrofolate + 5-amino-1-(5-phospho-beta-D-ribosyl)imidazole-4-carboxamide = 5-formamido-1-(5-phospho-D-ribosyl)imidazole-4-carboxamide + (6S)-5,6,7,8-tetrahydrofolate [RHEA:22192]

Sub-pathway: N(1)-(5-phospho-D-ribosyl)glycinamide from 5-phospho-alpha-D-ribose 1-diphosphate
Step 1 of 2: amidophosphoribosyltransferase (EC 2.4.2.14). Genes: purF (HMPREF0045_01089, G9PG30)
  5-phospho-beta-D-ribosylamine + L-glutamate + diphosphate = 5-phospho-alpha-D-ribose 1-diphosphate + L-glutamine + H2O [RHEA:14905]
Step 2 of 2: phosphoribosylamine--glycine ligase (EC 6.3.4.13). Genes: purD (HMPREF0045_01101, G9PFR7)
  5-phospho-beta-D-ribosylamine + glycine + ATP = N(1)-(5-phospho-beta-D-ribosyl)glycinamide + ADP + phosphate + H(+) [RHEA:17453]

Sub-pathway: N(2)-formyl-N(1)-(5-phospho-D-ribosyl)glycinamide from N(1)-(5-phospho-D-ribosyl)glycinamide (10-formyl THF route)
Step 1 of 1: phosphoribosylglycinamide formyltransferase 1 (EC 2.1.2.2). Genes: purN (HMPREF0045_00743, G9PER9)
  N(1)-(5-phospho-beta-D-ribosyl)glycinamide + (6R)-10-formyltetrahydrofolate = N(2)-formyl-N(1)-(5-phospho-beta-D-ribosyl)glycinamide + (6S)-5,6,7,8-tetrahydrofolate + H(+) [RHEA:15053]

Sub-pathway: 5-amino-1-(5-phospho-D-ribosyl)imidazole from N(2)-formyl-N(1)-(5-phospho-D-ribosyl)glycinamide
Step 1 of 2: phosphoribosylformylglycinamidine synthase (EC 6.3.5.3). Genes: purL (HMPREF0045_01095, G9PFR1), purS (HMPREF0045_01098, G9PFR4)
  N(2)-formyl-N(1)-(5-phospho-beta-D-ribosyl)glycinamide + L-glutamine + ATP + H2O = 2-formamido-N(1)-(5-O-phospho-beta-D-ribosyl)acetamidine + L-glutamate + ADP + phosphate + H(+) [RHEA:17129]
Step 1 of 2: phosphoribosylformylglycinamidine synthase (EC 6.3.5.3); glutaminase (EC 3.5.1.2). Genes: purQ (HMPREF0045_01097, G9PFR3)
  N(2)-formyl-N(1)-(5-phospho-beta-D-ribosyl)glycinamide + L-glutamine + ATP + H2O = 2-formamido-N(1)-(5-O-phospho-beta-D-ribosyl)acetamidine + L-glutamate + ADP + phosphate + H(+) [RHEA:17129]
  L-glutamine + H2O = L-glutamate + NH4(+) [RHEA:15889]
Step 2 of 2: phosphoribosylformylglycinamidine cyclo-ligase (EC 6.3.3.1). Genes: purM (HMPREF0045_01088, G9PG29)
  2-formamido-N(1)-(5-O-phospho-beta-D-ribosyl)acetamidine + ATP = 5-amino-1-(5-phospho-beta-D-ribosyl)imidazole + ADP + phosphate + H(+) [RHEA:23032]

Sub-pathway: 5-amino-1-(5-phospho-D-ribosyl)imidazole-4-carboxylate from 5-amino-1-(5-phospho-D-ribosyl)imidazole (N5-CAIR route)
Step 1 of 2: 5-(carboxyamino)imidazole ribonucleotide synthase (EC 6.3.4.18). Genes: purK (HMPREF0045_00861, G9PF37)
  5-amino-1-(5-phospho-beta-D-ribosyl)imidazole + hydrogencarbonate + ATP = 5-carboxyamino-1-(5-phospho-D-ribosyl)imidazole + ADP + phosphate + 2 H(+) [RHEA:19317]
Step 2 of 2: 5-(carboxyamino)imidazole ribonucleotide mutase (EC 5.4.99.18). Genes: purE (HMPREF0045_00860, G9PF36)
  5-carboxyamino-1-(5-phospho-D-ribosyl)imidazole + H(+) = 5-amino-1-(5-phospho-D-ribosyl)imidazole-4-carboxylate [RHEA:13193]

Sub-pathway: 5-amino-1-(5-phospho-D-ribosyl)imidazole-4-carboxamide from 5-amino-1-(5-phospho-D-ribosyl)imidazole-4-carboxylate
Step 1 of 2: phosphoribosylaminoimidazolesuccinocarboxamide synthase (EC 6.3.2.6). Genes: purC (HMPREF0045_01100, G9PFR6)
  5-amino-1-(5-phospho-D-ribosyl)imidazole-4-carboxylate + L-aspartate + ATP = (2S)-2-[5-amino-1-(5-phospho-beta-D-ribosyl)imidazole-4-carboxamido]succinate + ADP + phosphate + 2 H(+) [RHEA:22628]

Pathway: IMP biosynthesis via de novo pathway (purine metabolism) in Actinomyces graevenitzii C83.
